# RNA processing > organelle machinery > RNA modification > C-to-U RNA editing > PPR-type RNA editing factor activities > RNA editing factor (REME2/PGL1)

Organism: Quercus lobata
Source: MapMan bin assignment (PLAZA 5.0)

Genes assigned to this bin (1):
- LOC115949600 (Tetratricopeptide repeat (TPR)-like superfamily protein)

Identifier: 16.11.3.3.4.24
Parent bin: RNA processing > organelle machinery > RNA modification > C-to-U RNA editing > PPR-type RNA editing factor activities
